Purine biosynthesis in Luteitalea pratensis DSM 100886

Genome GCF_001618865.1 (Acidobacteriota); 16 of 20 orthologous groups present.

- PurF, Glutamine phosphoribosylpyrophosphate amidotransferase (COG0034; EC 2.4.2.14): LuPra_RS02705 (WP_234800689.1, 476 aa)
  5-phospho-beta-D-ribosylamine + L-glutamate + diphosphate = 5-phospho-alpha-D-ribose 1-diphosphate + L-glutamine + H2O
- PurD, Phosphoribosylamine-glycine ligase (COG0151; EC 6.3.4.13): LuPra_RS02665 (WP_110169327.1, 455 aa)
  5-phospho-beta-D-ribosylamine + glycine + ATP = N(1)-(5-phospho-beta-D-ribosyl)glycinamide + ADP + phosphate + H(+)
- PurN, Folate-dependent phosphoribosylglycinamide formyltransferase (COG0299; EC 2.1.2.2): LuPra_RS02725 (WP_234800690.1, 215 aa)
  N(1)-(5-phospho-beta-D-ribosyl)glycinamide + (6R)-10-formyltetrahydrofolate = N(2)-formyl-N(1)-(5-phospho-beta-D-ribosyl)glycinamide + (6S)-5,6,7,8-tetrahydrofolate + H(+)
- PurL1, Phosphoribosylformylglycinamidine (FGAM) synthase, synthetase domain (COG0046; EC 6.3.5.3): LuPra_RS02700 (WP_110169334.1, 746 aa)
  N(2)-formyl-N(1)-(5-phospho-beta-D-ribosyl)glycinamide + L-glutamine + ATP + H2O = 2-formamido-N(1)-(5-O-phospho-beta-D-ribosyl)acetamidine + L-glutamate + ADP + phosphate + H(+)
- PurL2, Phosphoribosylformylglycinamidine (FGAM) synthase, glutamine amidotransferase domain (COG0047; EC 6.3.5.3): LuPra_RS02690 (WP_110169332.1, 233 aa)
  N(2)-formyl-N(1)-(5-phospho-beta-D-ribosyl)glycinamide + L-glutamine + ATP + H2O = 2-formamido-N(1)-(5-O-phospho-beta-D-ribosyl)acetamidine + L-glutamate + ADP + phosphate + H(+)
- PurS, Phosphoribosylformylglycinamidine (FGAM) synthase, PurS subunit (COG1828; EC 6.3.5.3): LuPra_RS02685 (WP_110169331.1, 86 aa)
  N(2)-formyl-N(1)-(5-phospho-beta-D-ribosyl)glycinamide + L-glutamine + ATP + H2O = 2-formamido-N(1)-(5-O-phospho-beta-D-ribosyl)acetamidine + L-glutamate + ADP + phosphate + H(+)
- PurM, Phosphoribosylaminoimidazole (AIR) synthetase (COG0150; EC 6.3.3.1): LuPra_RS02715 (WP_110169337.1, 343 aa)
  2-formamido-N(1)-(5-O-phospho-beta-D-ribosyl)acetamidine + ATP = 5-amino-1-(5-phospho-beta-D-ribosyl)imidazole + ADP + phosphate + H(+)
- PurK, Phosphoribosylaminoimidazole carboxylase (NCAIR synthetase) (COG0026; EC 6.3.4.18): LuPra_RS30440 (WP_110174258.1, 379 aa)
  5-amino-1-(5-phospho-beta-D-ribosyl)imidazole + hydrogencarbonate + ATP = 5-carboxyamino-1-(5-phospho-D-ribosyl)imidazole + ADP + phosphate + 2 H(+)
- PurE, Phosphoribosylcarboxyaminoimidazole (NCAIR) mutase (COG0041; EC 5.4.99.18): LuPra_RS30445 (WP_257724543.1, 152 aa)
  5-carboxyamino-1-(5-phospho-D-ribosyl)imidazole + H(+) = 5-amino-1-(5-phospho-D-ribosyl)imidazole-4-carboxylate
- PurC, Phosphoribosylaminoimidazole-succinocarboxamide (SAICAR) synthase (COG0152; EC 6.3.2.6): LuPra_RS21130 (WP_110172585.1, 302 aa)
  5-amino-1-(5-phospho-D-ribosyl)imidazole-4-carboxylate + L-aspartate + ATP = (2S)-2-[5-amino-1-(5-phospho-beta-D-ribosyl)imidazole-4-carboxamido]succinate + ADP + phosphate + 2 H(+)
- PurB, Adenylosuccinate lyase (COG0015; EC 4.3.2.2): LuPra_RS02680 (WP_110169330.1, 442 aa), LuPra_RS19950 (WP_110172378.1, 455 aa)
  (1) N(6)-(1,2-dicarboxyethyl)-AMP = fumarate + AMP. (2) (2S)-2-[5-amino-1-(5-phospho-beta-D-ribosyl)imidazole-4-carboxamido]succinate = 5-amino-1-(5-phospho-beta-D-ribosyl)imidazole-4-carboxamide + fumarate
- PurH, Phosphoribosylaminoimidazolecarboxamide formyltransferase (AICAR transformylase) (COG0138; EC 2.1.2.3): LuPra_RS24540 (WP_110173198.1, 530 aa)
  (6R)-10-formyltetrahydrofolate + 5-amino-1-(5-phospho-beta-D-ribosyl)imidazole-4-carboxamide = 5-formamido-1-(5-phospho-D-ribosyl)imidazole-4-carboxamide + (6S)-5,6,7,8-tetrahydrofolate
- PurA, Adenylosuccinate synthase (COG0104; EC 6.3.4.4): LuPra_RS20185 (WP_234800481.1, 435 aa)
  IMP + L-aspartate + GTP = N(6)-(1,2-dicarboxyethyl)-AMP + GDP + phosphate + 2 H(+)
- GuaB, IMP dehydrogenase/GMP reductase (COG0516; EC 1.1.1.205): LuPra_RS17255 (WP_110171889.1, 513 aa)
  IMP + NAD(+) + H2O = XMP + NADH + H(+)
- GuaA1, GMP synthase, glutamine amidotransferase domain (COG0518; EC 6.3.5.2): LuPra_RS17615 (WP_110171954.1, 528 aa)
  XMP + L-glutamine + ATP + H2O = GMP + L-glutamate + AMP + diphosphate + 2 H(+)
- GuaA2, GMP synthase, PP-ATPase domain/subunit (COG0519; EC 6.3.5.2): LuPra_RS17615 (WP_110171954.1, 528 aa)
  XMP + L-glutamine + ATP + H2O = GMP + L-glutamate + AMP + diphosphate + 2 H(+)
Not found in this genome: PurT (COG0027), PurU (COG0788), PurP (COG1759), PurO (COG3363)
